Organism: Aurantiacibacter aquimixticola. Proteins placed by automatic annotation (unreviewed entries).

Member: phosphogluconate dehydratase (EC 4.2.1.12). Genes: edd (D6201_07125, A0A419RTP3)
  6-phospho-D-gluconate = 2-dehydro-3-deoxy-6-phospho-D-gluconate + H2O [RHEA:17277]

Pathway: Entner-Doudoroff pathway (carbohydrate metabolism) in Aurantiacibacter aquimixticola.
